Peptidoglycan biosynthesis in Vulgatibacter incomptus

Class: Cell wall biogenesis. Proteins placed by automatic annotation (unreviewed entries).

Member: D-alanine--D-alanine ligase (EC 6.3.2.4). Genes: ddl (AKJ08_2247, A0A0K1PEB6)
  2 D-alanine + ATP = D-alanyl-D-alanine + ADP + phosphate + H(+) [RHEA:11224]
Member: UDP-N-acetylmuramate dehydrogenase (EC 1.3.1.98). Genes: murB (AKJ08_2248, A0A0K1PEM2)
  UDP-N-acetyl-alpha-D-muramate + NADP(+) = UDP-N-acetyl-3-O-(1-carboxyvinyl)-alpha-D-glucosamine + NADPH + H(+) [RHEA:12248]
Member: glutamate racemase (EC 5.1.1.3). Genes: murI (AKJ08_0728, A0A0K1PAA0)
  L-glutamate = D-glutamate [RHEA:12813]
Member: UDP-N-acetylmuramoyl-L-alanine--D-glutamate ligase (EC 6.3.2.9). Genes: murD (AKJ08_2252, A0A0K1PEC1)
  UDP-N-acetyl-alpha-D-muramoyl-L-alanine + D-glutamate + ATP = UDP-N-acetyl-alpha-D-muramoyl-L-alanyl-D-glutamate + ADP + phosphate + H(+) [RHEA:16429]
Member: UDP-N-acetylglucosamine 1-carboxyvinyltransferase (EC 2.5.1.7). Genes: murA (AKJ08_2341, A0A0K1PFR1)
  phosphoenolpyruvate + UDP-N-acetyl-alpha-D-glucosamine = UDP-N-acetyl-3-O-(1-carboxyvinyl)-alpha-D-glucosamine + phosphate [RHEA:18681]
Member: UDP-N-acetylmuramate--L-alanine ligase (EC 6.3.2.8). Genes: murC (AKJ08_2249, A0A0K1PED7)
  UDP-N-acetyl-alpha-D-muramate + L-alanine + ATP = UDP-N-acetyl-alpha-D-muramoyl-L-alanine + ADP + phosphate + H(+) [RHEA:23372]
Member: UDP-N-acetylmuramoyl-L-alanyl-D-glutamate--2,6-diaminopimelate ligase (EC 6.3.2.13). Genes: murE (AKJ08_2255, A0A0K1PEA3)
  UDP-N-acetyl-alpha-D-muramoyl-L-alanyl-D-glutamate + meso-2,6-diaminopimelate + ATP = UDP-N-acetyl-alpha-D-muramoyl-L-alanyl-gamma-D-glutamyl-meso-2,6-diaminopimelate + ADP + phosphate + H(+) [RHEA:23676]
Member: peptidoglycan glycosyltransferase (EC 2.4.99.28). Genes: AKJ08_0861 (A0A0K1PBH1), rodA (AKJ08_1590, A0A0K1PCF8), AKJ08_1891 (A0A0K1PEF3), AKJ08_2282 (A0A0K1PEF7)
  [GlcNAc-(1->4)-Mur2Ac(oyl-L-Ala-gamma-D-Glu-L-Lys-D-Ala-D-Ala)](n)-di-trans,octa-cis-undecaprenyl diphosphate + beta-D-GlcNAc-(1->4)-Mur2Ac(oyl-L-Ala-gamma-D-Glu-L-Lys-D-Ala-D-Ala)-di-trans,octa-cis-undecaprenyl diphosphate = [GlcNAc-(1->4)-Mur2Ac(oyl-L-Ala-gamma-D-Glu-L-Lys-D-Ala-D-Ala)](n+1)-di-trans,octa-cis-undecaprenyl diphosphate + di-trans,octa-cis-undecaprenyl diphosphate + H(+) [RHEA:23708]
Member: UDP-N-acetylmuramoyl-tripeptide--D-alanyl-D-alanine ligase (EC 6.3.2.10). Genes: murF (AKJ08_2254, A0A0K1PEE3)
  D-alanyl-D-alanine + UDP-N-acetyl-alpha-D-muramoyl-L-alanyl-gamma-D-glutamyl-meso-2,6-diaminopimelate + ATP = UDP-N-acetyl-alpha-D-muramoyl-L-alanyl-gamma-D-glutamyl-meso-2,6-diaminopimeloyl-D-alanyl-D-alanine + ADP + phosphate + H(+) [RHEA:28374]
Member: phospho-N-acetylmuramoyl-pentapeptide-transferase (EC 2.7.8.13). Genes: mraY (AKJ08_2253, A0A0K1PEM5)
  UDP-N-acetyl-alpha-D-muramoyl-L-alanyl-gamma-D-glutamyl-meso-2,6-diaminopimeloyl-D-alanyl-D-alanine + di-trans,octa-cis-undecaprenyl phosphate = di-trans,octa-cis-undecaprenyl diphospho-N-acetyl-alpha-D-muramoyl-L-alanyl-D-glutamyl-meso-2,6-diaminopimeloyl-D-alanyl-D-alanine + UMP [RHEA:28386]
Member: undecaprenyldiphospho-muramoylpentapeptide beta-N-acetylglucosaminyltransferase (EC 2.4.1.227). Genes: murG (AKJ08_2250, A0A0K1PE98)
  di-trans,octa-cis-undecaprenyl diphospho-N-acetyl-alpha-D-muramoyl-L-alanyl-D-glutamyl-meso-2,6-diaminopimeloyl-D-alanyl-D-alanine + UDP-N-acetyl-alpha-D-glucosamine = di-trans,octa-cis-undecaprenyl diphospho-[N-acetyl-alpha-D-glucosaminyl-(1->4)]-N-acetyl-alpha-D-muramoyl-L-alanyl-D-glutamyl-meso-2,6-diaminopimeloyl-D-alanyl-D-alanine + UDP + H(+) [RHEA:31227]
Other members. Genes: AKJ08_1842 (A0A0K1PD58), murJ (AKJ08_2902, A0A0K1PG71)
